Glycine, serine, alanine, and threonine metabolism in Methylacidiphilum fumariolicum SolV
Subsystem of EMBL GEMs Methylacidiphilum fumariolicum SolV, a genome-scale metabolic model of Methylacidiphilum fumariolicum SolV. It holds 3 reactions and 2 genes.
The model file names no subsystems; reactions are grouped by the subsystem or pathway that their identifiers have in BiGG, VMH, KEGG or MetaCyc, so a group may be only a fragment of its pathway.

1. HSDx, EC 1.1.1.3
   L-Homoserine + NAD+ <=> L-Aspartate 4-semialdehyde + H+ + NADH  (cytosol)
   Genes: WP_009059110.1

2. L-allo-Threonine Aldolase, EC 4.1.2.5
   L-Allo-threonine => Acetaldehyde + Glycine  (cytosol)
   Genes: WP_079199484.1

3. Threonine aldolase, EC 4.1.2.5
   L-Threonine => Acetaldehyde + Glycine  (cytosol)
   Genes: WP_079199484.1

Genes: WP_009059110.1, WP_079199484.1